Entner-Doudoroff pathway in Kushneria avicenniae

Class: Carbohydrate metabolism. Proteins placed by automatic annotation (unreviewed entries).

Member: phosphogluconate dehydratase (EC 4.2.1.12). Genes: edd (SAMN05421848_2897, A0A1I1MIL4)
  6-phospho-D-gluconate = 2-dehydro-3-deoxy-6-phospho-D-gluconate + H2O [RHEA:17277]
